Pathway: Biosynthesis of unsaturated fatty acids - Actinomyces slackii
KEGG pathway asla01040
Organism: Actinomyces slackii (Prokaryotes > Bacteria > Actinomycetota > Actinomyces)
Genes are placed on KEGG's reference pathway by orthology. The organism may not use every step.
Class: Metabolism > Lipid metabolism

## Reactions
- Palmitoyl-CoA => Hexadecanoic acid. Palmitoyl-CoA + H2O <=> CoA + Hexadecanoic acid (R01274, EC 3.1.2.2, 3.1.2.20, 3.1.2.-). Catalysed by acyl-CoA thioesterase I: NCTC11923_02437; acyl-CoA thioesterase II: tesB (NCTC11923_01421).
